Pantothenate/CoA biosynthesis in Pullulanibacillus KACC 23026

Genome GCF_029094525.1 (Bacilli); 8 of 13 orthologous groups present.

- PanB, Ketopantoate hydroxymethyltransferase (COG0413; EC 2.1.2.11): PU629_RS14330 (WP_275280747.1, 277 aa)
  (6R)-5,10-methylene-5,6,7,8-tetrahydrofolate + 3-methyl-2-oxobutanoate + H2O = 2-dehydropantoate + (6S)-5,6,7,8-tetrahydrofolate
- PanE, Ketopantoate reductase (COG1893; EC 1.1.1.169): PU629_RS16185 (WP_275281085.1, 302 aa), PU629_RS19965 (WP_275281769.1, 305 aa)
  (R)-pantoate + NADP(+) = 2-dehydropantoate + NADPH + H(+)
- PanD, Aspartate 1-decarboxylase (COG0853; EC 4.1.1.11): PU629_RS14320 (WP_275280745.1, 128 aa)
  L-aspartate + H(+) = beta-alanine + CO2
- PanC, Pantothenate synthetase (pantoate--beta-alanine ligase, AMP-forming) (COG0414; EC 6.3.2.1): PU629_RS14325 (WP_275280746.1, 284 aa)
  (R)-pantoate + beta-alanine + ATP = (R)-pantothenate + AMP + diphosphate + H(+)
- CoaA, Pantothenate kinase (COG1072; EC 2.7.1.33): PU629_RS18110 (WP_275281433.1, 296 aa)
  (R)-pantothenate + ATP = (R)-4'-phosphopantothenate + ADP + H(+)
- CoaBC, Phosphopantothenoylcysteine synthetase (COG0452; EC 4.1.1.36;EC 6.3.2.5): PU629_RS15950 (WP_275281043.1, 407 aa)
  N-[(R)-4-phosphopantothenoyl]-L-cysteine + H(+) = (R)-4'-phosphopantetheine + CO2; (R)-4'-phosphopantothenate + L-cysteine + CTP = N-[(R)-4-phosphopantothenoyl]-L-cysteine + CMP + diphosphate + H(+)
- CoaD, Phosphopantetheine adenylyltransferase (COG0669; EC 2.7.7.3): PU629_RS16245 (WP_275281098.1, 163 aa)
  (R)-4'-phosphopantetheine + ATP + H(+) = 3'-dephospho-CoA + diphosphate
- CoaE, Dephospho-CoA kinase (COG0237; EC 2.7.1.24): PU629_RS05970 (WP_275284367.1, 182 aa)
  3'-dephospho-CoA + ATP = ADP + CoA + H(+)
Not found in this genome: GadA (COG0076), aPPS (COG1701), PanK (COG5146), PoK (COG1829), CAB4 (COG1019)
